Organism: Chitinophaga rupis. Proteins placed by automatic annotation (unreviewed entries).

Sub-pathway: N-formimidoyl-L-glutamate from L-histidine
Step 1 of 3: histidine ammonia-lyase (EC 4.3.1.3). Genes: SAMN04488505_103544 (A0A1H7W386)
  L-histidine = trans-urocanate + NH4(+) [RHEA:21232]
Step 2 of 3: urocanate hydratase (EC 4.2.1.49). Genes: hutU (SAMN04488505_103543, A0A1H7W2Z6)
  4-imidazolone-5-propanoate = trans-urocanate + H2O [RHEA:13101]

Sub-pathway: L-glutamate from N-formimidoyl-L-glutamate (hydrolase route)
Step 1 of 1: formimidoylglutamase (EC 3.5.3.8). Genes: hutG (SAMN04488505_103541, A0A1H7W2T7)
  N-formimidoyl-L-glutamate + H2O = formamide + L-glutamate [RHEA:22492]

Pathway: L-histidine degradation into L-glutamate (amino-acid degradation) in Chitinophaga rupis.
